Nitrate reduction (assimilation) in Priestia aryabhattai

Class: Nitrogen metabolism. Proteins placed by automatic annotation (unreviewed entries).

Other members. Genes: HNP21_002517 (A0A7W3RET3)
